Cholesterol metabolism in Eubacterium limosum DSM 20543
Subsystem of AGORA2 Eubacterium limosum DSM 20543, a genome-scale metabolic model of Eubacterium limosum DSM 20543, version 2.01. It holds 3 reactions and 2 genes.

1. Dimethylallyltranstransferase (DMATT), EC 2.5.1.1
   Dimethylallyl diphosphate + Isopentenyl diphosphate → Geranyl diphosphate + Diphosphate  (cytosol)
   Genes: unknown genes and B2M23_RS08965

2. Geranyltranstransferase (GRTT), EC 2.5.1.10
   Geranyl diphosphate + Isopentenyl diphosphate → Farnesyl diphosphate + Diphosphate  (cytosol)
   Genes: unknown genes and B2M23_RS08965 and unknown gene

3. Farnesyltranstransferase (Trans, Trans, Cis-Geranylgeranyl Diphosphate-Generating) (FT), EC 2.5.1.-
   Farnesyl diphosphate + Isopentenyl diphosphate → Diphosphate + trans,trans,cis-Geranylgeranyl diphosphate  (cytosol)
   Genes: B2M23_RS15030

Genes: B2M23_RS08965, B2M23_RS15030